Pathway: Methane metabolism - Thermococcus sp. 2319x1
KEGG pathway thv00680
Organism: Thermococcus sp. 2319x1 (Prokaryotes > Archaea > Methanobacteriota > Thermococcus)
Projected from a reference pathway through KEGG orthologs, so not all of it need apply to this organism.
Class: Metabolism > Energy metabolism

## Serine biosynthesis, glycerate-3P => serine (module M00020, complete in this genome)
1. 3-Phospho-D-glycerate => 3-Phosphonooxypyruvate. 3-Phospho-D-glycerate + NAD+ <=> 3-Phosphonooxypyruvate + NADH + H+ (R01513, EC 1.1.1.95). Catalysed by D-3-phosphoglycerate dehydrogenase / 2-oxoglutarate reductase: ADU37_CDS08380.
2. 3-Phosphonooxypyruvate => O-Phospho-L-serine. O-Phospho-L-serine + 2-Oxoglutarate <=> 3-Phosphonooxypyruvate + L-Glutamate (R04173, EC 2.6.1.52). Catalysed by phosphoserine transaminase: ADU37_CDS15870.
3. O-Phospho-L-serine => L-Serine. O-Phospho-L-serine + H2O <=> L-Serine + Orthophosphate (R00582, EC 3.1.3.3). Catalysed by phosphoserine phosphatase: ADU37_CDS08960.

## Further reactions
* Glycine => L-Serine. 5,10-Methylenetetrahydrofolate + Glycine + H2O <=> Tetrahydrofolate + L-Serine (R00945, EC 2.1.2.1). Catalysed by glycine hydroxymethyltransferase: ADU37_CDS13670.
* D-Glycerate => 2-Phospho-D-glycerate. D-Glycerate + ATP <=> 2-Phospho-D-glycerate + ADP (R08572, EC 2.7.1.165). Catalysed by glycerate 2-kinase: ADU37_CDS16590.
* 2-Phospho-D-glycerate <=> Phosphoenolpyruvate. 2-Phospho-D-glycerate <=> Phosphoenolpyruvate + H2O (R00658, EC 4.2.1.11). Catalysed by enolase 1/2/3: ADU37_CDS02720, ADU37_CDS10720.
* Phosphoenolpyruvate => Oxaloacetate. Orthophosphate + Oxaloacetate <=> H2O + Phosphoenolpyruvate + CO2 (R00345, EC 4.1.1.31). Catalysed by phosphoenolpyruvate carboxylase: ADU37_CDS07760.
* L-Tyrosine => Tyramine. L-Tyrosine <=> Tyramine + CO2 (R00736, EC 4.1.1.25). Catalysed by tyrosine decarboxylase / aspartate 1-decarboxylase: ADU37_CDS03910.
* Glycerone phosphate <=> D-Fructose 1,6-bisphosphate. D-Fructose 1,6-bisphosphate <=> Glycerone phosphate + D-Glyceraldehyde 3-phosphate (R01068, EC 4.1.2.13). Catalysed by fructose 1,6-bisphosphate aldolase/phosphatase: ADU37_CDS17150; fructose-bisphosphate aldolase, class I: ADU37_CDS01700.
* D-Fructose 1,6-bisphosphate => D-Fructose 6-phosphate. D-Fructose 1,6-bisphosphate + H2O <=> D-Fructose 6-phosphate + Orthophosphate (R00762, EC 3.1.3.11). Catalysed by fructose 1,6-bisphosphate aldolase/phosphatase: ADU37_CDS17150.
* D-Ribulose 5-phosphate + Formaldehyde <=> D-arabino-Hex-3-ulose 6-phosphate (R05338, EC 4.1.2.43). Catalysed by 3-hexulose-6-phosphate synthase / 6-phospho-3-hexuloisomerase: ADU37_CDS03570.
* D-arabino-Hex-3-ulose 6-phosphate <=> D-Fructose 6-phosphate (R05339, EC 5.3.1.27). Catalysed by 3-hexulose-6-phosphate synthase / 6-phospho-3-hexuloisomerase: ADU37_CDS03570.
* L-Serine => 5,10-Methylenetetrahydromethanopterin. L-Serine + 5,6,7,8-Tetrahydromethanopterin <=> 5,10-Methylenetetrahydromethanopterin + Glycine + H2O (R09099, EC 2.1.2.1). Catalysed by glycine hydroxymethyltransferase: ADU37_CDS13670.
* 2-Phospho-D-glycerate <=> 3-Phospho-D-glycerate (R01518, EC 5.4.2.11, 5.4.2.12). Catalysed by 2,3-bisphosphoglycerate-dependent phosphoglycerate mutase: ADU37_CDS10990; 2,3-bisphosphoglycerate-independent phosphoglycerate mutase: ADU37_CDS15660.
* Acetyl-CoA => Pyruvate. 2 Reduced ferredoxin + Acetyl-CoA + CO2 + 2 H+ <=> 2 Oxidized ferredoxin + Pyruvate + CoA (R01196, EC 1.2.7.1). Catalysed by pyruvate ferredoxin oxidoreductase alpha subunit: ADU37_CDS14420; pyruvate ferredoxin oxidoreductase beta subunit: ADU37_CDS14410; pyruvate ferredoxin oxidoreductase delta subunit: ADU37_CDS14430; 2-oxoisovalerate/pyruvate ferredoxin oxidoreductase gamma subunit: ADU37_CDS14470.
* Pyruvate => Phosphoenolpyruvate. ATP + Pyruvate + H2O <=> AMP + Phosphoenolpyruvate + Orthophosphate (R00199, EC 2.7.9.2). Catalysed by pyruvate, water dikinase: ADU37_CDS02060.
* D-Fructose 6-phosphate => D-Fructose 1,6-bisphosphate. ADP + D-Fructose 6-phosphate <=> AMP + D-Fructose 1,6-bisphosphate (R05805, EC 2.7.1.146). Catalysed by ADP-dependent phosphofructokinase/glucokinase: ADU37_CDS01920, ADU37_CDS09450.

## Modules complete in this genome
* Serine biosynthesis, glycerate-3P => serine (M00020)
